DNA damage response > nucleotide excision repair (NER) > transcription-coupled nucleotide excision repair (TC-NER) > DNA repair protein (CSA)
Dioscorea dumetorum, MapMan bin assignment (PLAZA 5.0)

Identifier: 14.6.2.1
Parent bin: DNA damage response > nucleotide excision repair (NER) > transcription-coupled nucleotide excision repair (TC-NER)

Genes assigned to this bin (2):
- DDU556G1050
- DDU496G0010
